Pathway: Pentose and glucuronate interconversions - Trichoderma atroviride
KEGG pathway tatv00040
Organism: Trichoderma atroviride (Eukaryotes > Fungi > Ascomycetes > Sordariomycetes)
Derived from the reference map by orthology, which does not show that the pathway is active here.
Class: Metabolism > Carbohydrate metabolism

[Galacturonate degradation, fungi, galacturonate => glycerol (module M00630, complete in this genome)]
1. D-Galacturonate => L-Galactonate. L-Galactonate + NADP+ <=> D-Galacturonate + NADPH + H+ (R07676, EC 1.1.1.365, 1.1.1.-). Catalysed by D-galacturonate reductase: TrAtP1_011498 (25782248); D-galacturonate reductase: TrAtP1_002151 (25781814). Alternatively: L-Galactonate + NAD+ <=> D-Galacturonate + NADH + H+ (R10565, EC 1.1.1.-). Catalysed by D-galacturonate reductase: TrAtP1_011498.
2. L-Galactonate => 2-Dehydro-3-deoxy-L-galactonate. L-Galactonate <=> 2-Dehydro-3-deoxy-L-galactonate + H2O (R10532, EC 4.2.1.146). Catalysed by L-galactonate dehydratase: TrAtP1_012155 (25783197), TrAtP1_003853 (25783628).
3. 2-Dehydro-3-deoxy-L-galactonate => L-Glyceraldehyde. 2-Dehydro-3-deoxy-L-galactonate <=> Pyruvate + L-Glyceraldehyde (R10550, EC 4.1.2.54). Catalysed by L-threo-3-deoxy-hexylosonate aldolase: TrAtP1_011499 (25782249).
4. L-Glyceraldehyde => Glycerol. L-Glyceraldehyde + NADPH + H+ <=> Glycerol + NADP+ (R10563, EC 1.1.1.372). Catalysed by L-glyceraldehyde reductase: TrAtP1_013345 (25778859), TrAtP1_008116 (25786024).

[Pectin degradation (module M00081, complete in this genome)]
1. Pectin => Pectate. Pectin + n H2O <=> n Methanol + Pectate (R02362, EC 3.1.1.11). Catalysed by pectinesterase: TrAtP1_006278 (25784423).
2. Pectate => Digalacturonate. Pectate + H2O <=> Digalacturonate + Pectate (R02360, EC 3.2.1.15). Catalysed by polygalacturonase: TrAtP1_011916 (25779965), TrAtP1_009978 (25785767).
3. Digalacturonate => D-Galacturonate. Digalacturonate + H2O <=> 2 D-Galacturonate (R07413, EC 3.2.1.67). Catalysed by galacturan 1,4-alpha-galacturonidase: TrAtP1_002682 (25785265), TrAtP1_009109 (25786080).

[Further reactions]
* UDP-glucose <=> UDP-glucuronate. UDP-glucose + H2O + 2 NAD+ <=> UDP-glucuronate + 2 NADH + 2 H+ (R00286, EC 1.1.1.22). Catalysed by UDPglucose 6-dehydrogenase: TrAtP1_003008 (25776121).
* D-Glucuronate <=> L-Gulonate. L-Gulonate + NADP+ <=> D-Glucuronate + NADPH + H+ (R01481, EC 1.1.1.2). Catalysed by alcohol dehydrogenase (NADP+): TrAtP1_004949 (25775911), TrAtP1_000007 (25780017), TrAtP1_004999 (25782583), TrAtP1_005271 (25784514).
* L-Xylulose <=> Xylitol. Xylitol + NADP+ <=> L-Xylulose + NADPH + H+ (R01904, EC 1.1.1.10). Catalysed by L-xylulose reductase: TrAtP1_008806 (25784135); L-xylulose reductase: TrAtP1_010651 (25780777), TrAtP1_011355 (25782228), TrAtP1_005245 (25785547).
* Xylitol <=> D-Xylulose. Xylitol + NAD+ <=> D-Xylulose + NADH + H+ (R01896, EC 1.1.1.14, 1.1.1.9). Catalysed by L-iditol 2-dehydrogenase: TrAtP1_002150 (25783499); D-xylulose reductase: TrAtP1_006747 (25782483), TrAtP1_005246 (25783296).
* D-Xylulose <=> D-Xylulose 5-phosphate. ATP + D-Xylulose <=> ADP + D-Xylulose 5-phosphate (R01639, EC 2.7.1.17). Catalysed by xylulokinase: TrAtP1_012790 (25777865).
* D-Glucose 1-phosphate => UDP-glucose. UTP + D-Glucose 1-phosphate <=> Diphosphate + UDP-glucose (R00289, EC 2.7.7.9). Catalysed by UTP--glucose-1-phosphate uridylyltransferase: TrAtP1_000811 (25781062).
* Xylitol <=> D-Xylose. Xylitol + NADP+ <=> D-Xylose + NADPH + H+ (R01431, EC 1.1.1.307, 1.1.1.431). Catalysed by D-xylose reductase: TrAtP1_006040 (25779059).
* D-Xylose => D-Xylonolactone. D-Xylose + NADP+ <=> D-Xylonolactone + NADPH + H+ (R01430, EC 1.1.1.179). Catalysed by D-xylose 1-dehydrogenase (NADP+, D-xylono-1,5-lactone-forming): TrAtP1_000313 (25780896).
* D-Xylose => Xylitol. Xylitol + NAD+ <=> D-Xylose + NADH + H+ (R09477, EC 1.1.1.307, 1.1.1.430). Catalysed by D-xylose reductase: TrAtP1_006040.
* Pectate => D-Galacturonate. Pectate + H2O <=> D-Galacturonate + Pectate (R01982, EC 3.2.1.15, 3.2.1.67). Catalysed by polygalacturonase: TrAtP1_011916, TrAtP1_009978; galacturan 1,4-alpha-galacturonidase: TrAtP1_002682, TrAtP1_009109.
* 2-Dehydro-3-deoxy-D-gluconate <=> (4S)-4,6-Dihydroxy-2,5-dioxohexanoate. 2-Dehydro-3-deoxy-D-gluconate + NAD+ <=> (4S)-4,6-Dihydroxy-2,5-dioxohexanoate + NADH + H+ (R01542, EC 1.1.1.127). Catalysed by 2-dehydro-3-deoxy-D-gluconate 5-dehydrogenase: TrAtP1_002149 (25774943).
* D-Ribulose 5-phosphate <=> D-Xylulose 5-phosphate (R01529, EC 5.1.3.1). Catalysed by ribulose-phosphate 3-epimerase: TrAtP1_007755 (25780724).
* D-Ribulose <=> D-Ribulose 5-phosphate. ATP + D-Ribulose <=> ADP + D-Ribulose 5-phosphate (R01526, EC 2.7.1.47). Catalysed by D-ribulokinase: TrAtP1_005620 (25775646).
* L-Arabitol <=> L-Xylulose. L-Arabitol + NAD+ <=> L-Xylulose + NADH + H+ (R01903, EC 1.1.1.12). Catalysed by L-arabinitol 4-dehydrogenase: TrAtP1_006547 (25776217), TrAtP1_003136 (25784226).

[Modules complete in this genome]
* Galacturonate degradation, fungi, galacturonate => glycerol (M00630)
* Pectin degradation (M00081)
